# Thiamine metabolism - Anaerolineaceae bacterium oral taxon 439
KEGG pathway abao00730
Organism: Anaerolineaceae bacterium oral taxon 439 (Prokaryotes > Bacteria > Chloroflexota > unclassified Anaerolineaceae)
The steps and any description are KEGG's general ones. This genome's genes are matched to them by orthology.
Class: Metabolism > Metabolism of cofactors and vitamins

## Reactions
  Thiamin monophosphate => Thiamine. Thiamin monophosphate + H2O <=> Thiamine + Orthophosphate (R02135, EC 3.1.3.100). Catalysed by ribosome biogenesis GTPase / thiamine phosphate phosphatase: BEQ56_01345.
  Thiamine => Thiamin diphosphate. ATP + Thiamine <=> AMP + Thiamin diphosphate (R00619, EC 2.7.6.2). Catalysed by thiamine pyrophosphokinase: BEQ56_00555.
  Thiamin diphosphate => Thiamin monophosphate. Thiamin diphosphate + H2O <=> Thiamin monophosphate + Orthophosphate (R00615, EC 3.6.1.15, 3.6.1.-). Catalysed by nucleoside-triphosphatase: BEQ56_04305; ribosome biogenesis GTPase / thiamine phosphate phosphatase: BEQ56_01345.
  Thiamin diphosphate => Thiamin triphosphate. Thiamin diphosphate + ADP <=> Thiamin triphosphate + AMP (R11319, EC 2.7.4.3). Catalysed by adenylate kinase: BEQ56_12425.
  [Enzyme]-cysteine + L-Cysteine => [Enzyme]-S-sulfanylcysteine. [Enzyme]-cysteine + L-Cysteine <=> [Enzyme]-S-sulfanylcysteine + L-Alanine (R07460, EC 2.8.1.7). Catalysed by cysteine desulfurase: BEQ56_08235.
